A KEGG organism pathway
Organism: Isorropodon fossajaponicum endosymbiont (Prokaryotes > Bacteria > other Gammaproteobacteria > unclassified Gammaproteobacteria)
Derived from the reference map by orthology, which does not show that the pathway is active here.

Reaction sequence 1 (genes listed for only part of it)
1. D-Erythrose 4-phosphate <=> 4-Phospho-D-erythronate. Reaction R01825. No gene is listed for this step.
2. 4-Phospho-D-erythronate <=> 2-Oxo-3-hydroxy-4-phosphobutanoate. 4-Phospho-D-erythronate + NAD+ <=> 2-Oxo-3-hydroxy-4-phosphobutanoate + NADH + H+ (R04210, EC 1.1.1.290). Catalysed by erythronate-4-phosphate dehydrogenase: pdxB (CVFO_1003).
3. 2-Oxo-3-hydroxy-4-phosphobutanoate <=> O-Phospho-4-hydroxy-L-threonine. O-Phospho-4-hydroxy-L-threonine + 2-Oxoglutarate <=> 2-Oxo-3-hydroxy-4-phosphobutanoate + L-Glutamate (R05085, EC 2.6.1.52). Catalysed by phosphoserine aminotransferase: serC (CVFO_0544).
4. O-Phospho-4-hydroxy-L-threonine => 2-Amino-3-oxo-4-phosphonooxybutyrate. O-Phospho-4-hydroxy-L-threonine + NAD+ <=> 2-Amino-3-oxo-4-phosphonooxybutyrate + NADH + H+ (R05681, EC 1.1.1.262). Catalysed by 4-hydroxythreonine-4-phosphate dehydrogenase: pdxA (CVFO_1115).
5. 2-Amino-3-oxo-4-phosphonooxybutyrate => 3-Amino-2-oxopropyl phosphate. 2-Amino-3-oxo-4-phosphonooxybutyrate <=> 3-Amino-2-oxopropyl phosphate + CO2 (R07406, EC 1.1.1.262). Catalysed by 4-hydroxythreonine-4-phosphate dehydrogenase: pdxA.
6. 3-Amino-2-oxopropyl phosphate => Pyridoxine phosphate. 3-Amino-2-oxopropyl phosphate + 1-Deoxy-D-xylulose 5-phosphate <=> Pyridoxine phosphate + Orthophosphate + 2 H2O (R05838, EC 2.6.99.2). Catalysed by pyridoxine 5-phosphate synthase: pdxJ (CVFO_0564).
7. Pyridoxine phosphate => Pyridoxal phosphate. Pyridoxine phosphate + Oxygen <=> Hydrogen peroxide + Pyridoxal phosphate (R00278, EC 1.4.3.5). Catalysed by pyridoxamine 5'-phosphate oxidase: pdxH (CVFO_0259).

Further reactions
- O-Phospho-4-hydroxy-L-threonine => 4-Hydroxy-L-threonine. O-Phospho-4-hydroxy-L-threonine + H2O <=> 4-Hydroxy-L-threonine + Orthophosphate (R05086, EC 4.2.3.1). Catalysed by threonine synthase: thrC (CVFO_0181).
- Pyridoxine <=> Pyridoxal. Pyridoxine + Oxygen <=> Pyridoxal + Hydrogen peroxide (R01711, EC 1.4.3.5). Catalysed by pyridoxamine 5'-phosphate oxidase: pdxH.
- Pyridoxamine phosphate => Pyridoxal phosphate. Pyridoxamine phosphate + H2O + Oxygen <=> Pyridoxal phosphate + Ammonia + Hydrogen peroxide (R00277, EC 1.4.3.5). Catalysed by pyridoxamine 5'-phosphate oxidase: pdxH.
- Pyridoxamine <=> Pyridoxal. Pyridoxamine + H2O + Oxygen <=> Pyridoxal + Ammonia + Hydrogen peroxide (R01710, EC 1.4.3.5). Catalysed by pyridoxamine 5'-phosphate oxidase: pdxH.

The pathway described above: Vitamin B6 metabolism - Isorropodon fossajaponicum endosymbiont
KEGG pathway ifo00750
Class: Metabolism > Metabolism of cofactors and vitamins
